4 hydroxyphenylacetate catabolism in Photobacterium galatheae S2753
Subsystem of EMBL GEMs Photobacterium galatheae S2753, a genome-scale metabolic model of Photobacterium galatheae S2753. It holds 7 reactions and 1 gene.
The model file names no subsystems; reactions are grouped by the subsystem or pathway that their identifiers have in BiGG, VMH, KEGG or MetaCyc, so a group may be only a fragment of its pathway.

reaction | equation | compartment | EC | gene rule | PMID
HPA3MO: 4 hydroxyphenylacetate 3 monooxygenase nadh | H+ + Nicotinamide adenine dinucleotide - reduced + O2 + 4-Hydroxyphenylacetate -> H2O + Nicotinamide adenine dinucleotide + 3-4-Dihydroxyphenylacetate | cytosol | 1.14.14.9 | - | -
DHPDO: 3 4 dihydroxyphenylacetate 2 3 dioxygenase | O2 + 3-4-Dihydroxyphenylacetate -> H+ + 2-Hydroxy-5-carboxymethylmuconate-Semialdehyde | cytosol | 1.13.11.15 | - | -
CMCMSAD: 4 carboxy 2 hydroxymuconate 6 semialdehyde dehydrogenase | H2O + Nicotinamide adenine dinucleotide + 2-Hydroxy-5-carboxymethylmuconate-Semialdehyde -> 2 H+ + Nicotinamide adenine dinucleotide - reduced + 5-Carboxymethyl-2-hydroxymuconate | cytosol | 1.2.1.60 | WP_036751949.1 | -
CMHMI: 5 carboxymethyl 2 hydroxymuconate delta isomerase | 5-Carboxymethyl-2-hydroxymuconate -> 5-Carboxy-2-oxohept-3-enedioate | cytosol | 5.3.3.10 | - | -
OPTCCL: 5 carboxy 2 oxohept 3 enedioate decarboxylation | H+ + 5-Carboxy-2-oxohept-3-enedioate -> CO2 + 2-Hydroxyhepta-2-4-dienedioate | cytosol | - | - | -
2HH24DDH: 2hh24dd hydratase | H2O + 2-Hydroxyhepta-2-4-dienedioate -> 4-Hydroxy-2-ketopimelate | cytosol | - | - | -
4H2KPILY: 4h2kpi Lyase | 4-Hydroxy-2-ketopimelate -> Pyruvate + Succinic semialdehyde | cytosol | 4.1.2.52 | - | -